EMBL GEMs Mycobacterium lepromatosis Mx1 22A: genome-scale metabolic model of Mycobacterium lepromatosis Mx1 22A
Built automatically with CarveMe from the RefSeq genome (Machado et al. 2018, PMID 30192979).

The model has 876 reactions, 724 metabolites and 437 genes. Metabolites by compartment: cytosol 580, periplasm 76, extracellular space 68.
The model file names no subsystems; reactions are grouped by the subsystem or pathway that their identifiers have in BiGG, VMH, KEGG or MetaCyc, so a group may be only a fragment of its pathway.

Subsystems (reactions, genes):
- Cofactor and Prosthetic Group Biosynthesis: 80, 67
- Exchange and demand reactions: 68, 0
- Glycerophospholipid metabolism: 61, 13
- Nucleotide Salvage Pathway: 58, 33
- Transport, Inner Membrane: 56, 5
- Cell Envelope Biosynthesis: 50, 27
- Transport: 40, 20
- Membrane Lipid Metabolism: 30, 15
- Alternate Carbon Metabolism: 29, 20
- Purine and Pyrimidine Biosynthesis: 20, 21
- Tyrosine, Tryptophan, and Phenylalanine Metabolism: 20, 18
- Membrane Metabolism: 19, 9
- Arginine and proline metabolism: 19, 16
- Transport, extracellular: 17, 2
- Glycolysis / Gluconeogenesis: 17, 18
- Valine, leucine, and isoleucine metabolism: 14, 12
- Inorganic Ion Transport and Metabolism: 14, 4
- Methionine Metabolism: 13, 11
- Oxidative Phosphorylation: 13, 17
- Threonine and Lysine Metabolism: 12, 12
- Folate Metabolism: 12, 8
- Reactions with no subsystem: 12, 6
- Citric Acid Cycle: 11, 14
- Transport, Outer Membrane Porin: 11, 0
- Histidine metabolism: 10, 11
- Glycine and Serine Metabolism: 9, 7
- Pentose phosphate pathway: 8, 6
- Transport, Outer Membrane: 7, 0
- Pyruvate metabolism: 7, 4
- Vitamins and Cofactor Biosynthesis: 7, 4
- Alanine and Aspartate Metabolism: 7, 7
- Fatty Acid Metabolism: 7, 6
- 4 hydroxyphenylacetate catabolism: 6, 1
- Fatty acid activation: 6, 7
- Aromatic Compounds Degradation, B Ketoadipate pathway: 5, 1
- Cysteine Metabolism: 5, 5
- Glutamate metabolism: 5, 5
- Anaplerotic Reactions: 5, 5
- Lipids: 4, 2
- Methylglyoxal Metabolism: 4, 4
- Aromatic Compound degradation: 4, 1
- Polyprenyl Metabolism: 4, 1
- Fatty Acid Degradation: 3, 6
- Nitrogen metabolism: 3, 2
- TCA cycle: 3, 3
- Amino Acid Metabolism: 3, 4
- Redox Metabolism: 3, 3
- Sulfur metabolism: 3, 2
- Tyrosine metabolism: 2, 1
- Nucleotide Metabolism: 2, 2
- Purine synthesis: 2, 1
- Riboflavin metabolism: 2, 2
- Galactose metabolism: 2, 0
- Glyoxylate and dicarboxylate metabolism: 2, 0
- Carbohydrates and related molecules: 2, 0
- NAD Metabolism: 2, 1
- Biomass and maintenance functions: 2, 3
- Gluconeogenesis: 2, 1
- Phenylalanine metabolism: 2, 1
- Aminosugars metabolism: 1, 1
- Thiamine metabolism: 1, 1
- IMP Biosynthesis: 1, 3
- Murein Recycling: 1, 1
- Glycerolipid metabolism: 1, 1
- Ubiquinone Biosynthesis: 1, 1
- ARG transport: 1, 0
- Other Amino Acid Metabolism: 1, 1
- Pyrimidine metabolism: 1, 1
- Folate biosynthesis: 1, 0
- UTP/CTP de novo Synthesis: 1, 1
- Glycine, serine and threonine metabolism: 1, 1
- One carbon pool by folate: 1, 1
- Butanoate metabolism: 1, 2
- Glycine, serine, alanine, and threonine metabolism: 1, 1
- Fatty acid synthesis: 1, 0
- Channel-type facilitator: 1, 1
- Fructose and mannose metabolism: 1, 1
- Inositol phosphate metabolism: 1, 1
- 1 2 Propanediol Catabolism: 1, 1
- Inositol Metabolism: 1, 1
- Starch and sucrose metabolism: 1, 1
- Wood Ljungadhl Pathway: 1, 0
- Purine metabolism: 1, 1
- Nitrite metabolism: 1, 1
- Respiration: 1, 1
- CoA Biosynthesis: 1, 1
- Cofactor Metabolism: 1, 1
- Cofactor and Prosthetic Group Metabolism: 1, 3
- Tryptophan metabolism: 1, 1

Biomass reaction Biomass reaction: 0.000215957 10-Formyltetrahydrofolate + 0.497466 L-Alanine + 0.000215957 S-Adenosyl-L-methionine + 0.286451 L-Arginine + 0.233442 L-Asparagine + 0.233442 L-Aspartate + 52.4155 ATP + 0.00504062 Calcium + 0.00504062 Chloride + 0.000557809 Coenzyme A + 9.68419e-05 Co2+ + 0.129292 CTP + 0.000686609 Cu2+ + 0.0886878 L-Cysteine + 0.0253397 DATP + 0.0261638 DCTP + 0.0261638 DGTP + 0.0253397 DTTP + 0.000215957 Flavin adenine dinucleotide oxidized + 0.00650293 Fe2+ + 0.00756142 Fe3+ + 0.254849 L-Glutamine + 0.254849 L-Glutamate + 0.59329 Glycine + 0.208303 GTP + 47.0666 H2O + 0.0917461 L-Histidine + 0.281354 L-Isoleucine + 0.189029 Potassium + 0.436303 L-Leucine + 0.332324 L-Lysine + 0.148832 L-Methionine + 0.00840103 Magnesium + 0.000215957 5,10-Methylenetetrahydrofolate + 0.000669178 Mn2+ + 9.68419e-05 Menaquinol 8 + 0.00177318 Nicotinamide adenine dinucleotide + 0.000432883 Nicotinamide adenine dinucleotide phosphate + 0.179414 L-Phenylalanine + 0.214074 L-Proline + 0.000215957 Pyridoxal 5'-phosphate + 0.000215957 Riboflavin + 0.208977 L-Serine + 0.004201 Sulfate + 0.000215957 5,6,7,8-Tetrahydrofolate + 0.000215957 Thiamine diphosphate + 0.245675 L-Threonine + 0.0550478 L-Tryptophan + 0.133541 L-Tyrosine + 0.0968419 Undecaprenyl-diphospho-N-acetylmuramoyl-(N-acetylglucosamine)-L-ala-D-glu-meso-2,6-diaminopimeloyl-D-ala-D-ala + 0.139553 UTP + 0.409798 L-Valine + 0.000330231 Zinc => 52.2462 ADP + 52.2462 H+ + 52.242 Phosphate + 0.749462 Diphosphate